MapMan bin: Solute transport > carrier-mediated transport > BART superfamily > BASS family
Species: Manihot esculenta
Database: MapMan bin assignment (MapMan store resource 540)
Identifier: 24.2.5.1
Parent bin: Solute transport > carrier-mediated transport > BART superfamily
Child terms with annotated genes: Solute transport > carrier-mediated transport > BART superfamily > BASS family > 2-keto acid transporter (BAT) (6); Solute transport > carrier-mediated transport > BART superfamily > BASS family > small solute transporter (BASS) (1)

Solute transport > carrier-mediated transport > BART superfamily > BASS family > 2-keto acid transporter (BAT) (6):
- LOC110604031 (sodium/pyruvate cotransporter BASS2, chloroplastic)
- LOC110611257 (probable sodium/metabolite cotransporter BASS1, chloroplastic)
- LOC110618710 (probable sodium/metabolite cotransporter BASS1, chloroplastic)
- LOC110623855 (probable sodium/metabolite cotransporter BASS2, chloroplastic)
- LOC110628340 (probable sodium/metabolite cotransporter BASS6, chloroplastic)
- LOC110630225 (probable sodium/metabolite cotransporter BASS3, chloroplastic)

Solute transport > carrier-mediated transport > BART superfamily > BASS family > small solute transporter (BASS) (1):
manes.10g058700
